# MDP0000534784 targets

Organism: Malus domestica
Source: PlantRegMap
Method: promoter scan with the factor's binding motif, no further support

Genes with the motif in their promoter (464):
MDP0000023070, MDP0000024936, MDP0000046978, MDP0000049514, MDP0000067999, MDP0000119229, MDP0000119584, MDP0000120172, MDP0000120243, MDP0000121603, MDP0000123446, MDP0000124144, MDP0000125344, MDP0000125524, MDP0000126493, MDP0000126567, MDP0000127134, MDP0000127858, MDP0000129541, MDP0000130017, MDP0000130865, MDP0000130874, MDP0000131675, MDP0000131953, MDP0000133399,
MDP0000133527, MDP0000133528, MDP0000135143, MDP0000135375, MDP0000135735, MDP0000136317, MDP0000136412, MDP0000136727, MDP0000137655, MDP0000137933, MDP0000138073, MDP0000138293, MDP0000138300, MDP0000138489, MDP0000138527, MDP0000139551, MDP0000140017, MDP0000140463, MDP0000141581, MDP0000142308, MDP0000144575, MDP0000145072, MDP0000145329, MDP0000147745, MDP0000151273,
MDP0000151652, MDP0000151670, MDP0000151714, MDP0000151721, MDP0000152774, MDP0000153212, MDP0000154175, MDP0000154790, MDP0000155543, MDP0000155924, MDP0000156346, MDP0000156789, MDP0000157806, MDP0000158126, MDP0000158225, MDP0000158486, MDP0000159728, MDP0000160096, MDP0000161139, MDP0000161702, MDP0000164000, MDP0000164387, MDP0000164620, MDP0000164790, MDP0000167288,
MDP0000167482, MDP0000167937, MDP0000167950, MDP0000168652, MDP0000169044, MDP0000169687, MDP0000171730, MDP0000171750, MDP0000172030, MDP0000172051, MDP0000172082, MDP0000172803, MDP0000174368, MDP0000174597, MDP0000174750, MDP0000174827, MDP0000174906, MDP0000175062, MDP0000175323, MDP0000175328, MDP0000175375, MDP0000175519, MDP0000177048, MDP0000177114, MDP0000177575,
MDP0000179699, MDP0000179804, MDP0000180993, MDP0000181944, MDP0000181960, MDP0000182541, MDP0000182612, MDP0000182868, MDP0000183428, MDP0000183429, MDP0000184756, MDP0000185183, MDP0000185661, MDP0000185742, MDP0000186373, MDP0000186806, MDP0000186827, MDP0000186929, MDP0000187582, MDP0000188450, MDP0000188459, MDP0000189200, MDP0000190010, MDP0000190175, MDP0000190488,
MDP0000191851, MDP0000192170, MDP0000192363, MDP0000193833, MDP0000195193, MDP0000198090, MDP0000198104, MDP0000198290, MDP0000198740, MDP0000199076, MDP0000199269, MDP0000199589, MDP0000200608, MDP0000201048, MDP0000201211, MDP0000201979, MDP0000202050, MDP0000203289, MDP0000203322, MDP0000203594, MDP0000203666, MDP0000203904, MDP0000203957, MDP0000204641, MDP0000209362,
MDP0000211611, MDP0000212007, MDP0000212068, MDP0000212073, MDP0000212520, MDP0000212975, MDP0000213713, MDP0000214450, MDP0000215845, MDP0000216511, MDP0000216945, MDP0000217007, MDP0000217146, MDP0000218577, MDP0000218831, MDP0000218998, MDP0000220099, MDP0000220526, MDP0000222362, MDP0000222900, MDP0000223024, MDP0000226842, MDP0000230504, MDP0000230601, MDP0000230999,
MDP0000231075, MDP0000231962, MDP0000233474, MDP0000233490, MDP0000234203, MDP0000236349, MDP0000237584, MDP0000237840, MDP0000238353, MDP0000238475, MDP0000239107, MDP0000239235, MDP0000239351, MDP0000239573, MDP0000239826, MDP0000240478, MDP0000242083, MDP0000243533, MDP0000244504, MDP0000245600, MDP0000245995, MDP0000246448, MDP0000246501, MDP0000246808, MDP0000247496,
MDP0000248012, MDP0000249275, MDP0000249285, MDP0000249564, MDP0000249748, MDP0000250214, MDP0000251438, MDP0000252099, MDP0000252463, MDP0000252552, MDP0000252589, MDP0000252735, MDP0000252992, MDP0000253903, MDP0000254096, MDP0000254541, MDP0000254701, MDP0000255292, MDP0000255565, MDP0000255592, MDP0000256239, MDP0000258055, MDP0000258283, MDP0000258946, MDP0000259419,
MDP0000261482, MDP0000261625, MDP0000261904, MDP0000262056, MDP0000262141, MDP0000262573, MDP0000262756, MDP0000263199, MDP0000263613, MDP0000265042, MDP0000265133, MDP0000265164, MDP0000265498, MDP0000265800, MDP0000266281, MDP0000267681, MDP0000268590, MDP0000268811, MDP0000270109, MDP0000271245, MDP0000271940, MDP0000272906, MDP0000273006, MDP0000273148, MDP0000273169,
MDP0000274940, MDP0000275730, MDP0000275959, MDP0000276030, MDP0000276066, MDP0000276235, MDP0000278185, MDP0000279395, MDP0000280632, MDP0000281703, MDP0000284073, MDP0000284227, MDP0000284863, MDP0000285151, MDP0000285828, MDP0000286125, MDP0000286430, MDP0000287313, MDP0000288151, MDP0000288540, MDP0000291061, MDP0000291063, MDP0000291103, MDP0000291218, MDP0000291678,
MDP0000293845, MDP0000294785, MDP0000294872, MDP0000295806, MDP0000295929, MDP0000297288, MDP0000297493, MDP0000297580, MDP0000299257, MDP0000300098, MDP0000300610, MDP0000302379, MDP0000302708, MDP0000302843, MDP0000303560, MDP0000303619, MDP0000304516, MDP0000305567, MDP0000306471, MDP0000306684, MDP0000307358, MDP0000307370, MDP0000308485, MDP0000309582, MDP0000310244,
MDP0000310542, MDP0000310992, MDP0000311632, MDP0000311948, MDP0000312887, MDP0000313394, MDP0000314370, MDP0000314536, MDP0000315037, MDP0000315075, MDP0000316653, MDP0000317932, MDP0000319369, MDP0000319798, MDP0000320028, MDP0000320213, MDP0000320239, MDP0000321036, MDP0000322468, MDP0000322497, MDP0000322537, MDP0000326823, MDP0000327886, MDP0000330281, MDP0000330296,
MDP0000343228, MDP0000344898, MDP0000345210, MDP0000348923, MDP0000351107, MDP0000353965, MDP0000356671, MDP0000356879, MDP0000358866, MDP0000360414, MDP0000365850, MDP0000373251, MDP0000375992, MDP0000402183, MDP0000408883, MDP0000411846, MDP0000422690, MDP0000433188, MDP0000436492, MDP0000437055, MDP0000437115, MDP0000440622, MDP0000445131, MDP0000446270, MDP0000446914,
MDP0000447570, MDP0000448256, MDP0000451365, MDP0000452772, MDP0000459132, MDP0000459146, MDP0000462735, MDP0000466683, MDP0000467244, MDP0000468217, MDP0000470162, MDP0000491020, MDP0000494976, MDP0000501526, MDP0000502814, MDP0000505290, MDP0000509229, MDP0000520035, MDP0000522009, MDP0000525012, MDP0000527580, MDP0000529313, MDP0000529836, MDP0000535947, MDP0000543315,
MDP0000548495, MDP0000552307, MDP0000552429, MDP0000552925, MDP0000554450, MDP0000559793, MDP0000561022, MDP0000561869, MDP0000572583, MDP0000575740, MDP0000578192, MDP0000578491, MDP0000581293, MDP0000592682, MDP0000595696, MDP0000603340, MDP0000607325, MDP0000610983, MDP0000613781, MDP0000617984, MDP0000619905, MDP0000625274, MDP0000627216, MDP0000631513, MDP0000659362,
MDP0000660290, MDP0000660304, MDP0000678562, MDP0000681936, MDP0000685813, MDP0000686661, MDP0000687362, MDP0000689889, MDP0000693582, MDP0000693715, MDP0000697610, MDP0000699844, MDP0000699845, MDP0000708609, MDP0000714219, MDP0000718066, MDP0000721792, MDP0000732840, MDP0000737134, MDP0000754718, MDP0000756632, MDP0000757701, MDP0000758053, MDP0000760839, MDP0000764740,
MDP0000783562, MDP0000785850, MDP0000786461, MDP0000798833, MDP0000802709, MDP0000812077, MDP0000814283, MDP0000816265, MDP0000818940, MDP0000823925, MDP0000824403, MDP0000828513, MDP0000847091, MDP0000848300, MDP0000848416, MDP0000848695, MDP0000848867, MDP0000855671, MDP0000857608, MDP0000863884, MDP0000867772, MDP0000875341, MDP0000875888, MDP0000883162, MDP0000884191,
MDP0000891349, MDP0000891538, MDP0000895488, MDP0000902121, MDP0000909081, MDP0000913332, MDP0000915623, MDP0000916611, MDP0000918566, MDP0000921515, MDP0000932944, MDP0000938407, MDP0000940524, MDP0000950387
